A KEGG organism pathway
Organism: Prunus dulcis (almond) (Eukaryotes > Plants > Eudicots > Rose family)
Genes are placed on KEGG's reference pathway by orthology. The organism may not use every step.
Only part of this genome's gene assignments is listed here.

## Genes
117616480: homocysteine S-methyltransferase 1 [K00547; EC 2.1.1.10]
117635631: homocysteine S-methyltransferase 3-like [K00547; EC 2.1.1.10]
117636709: homocysteine S-methyltransferase 2 [K00547; EC 2.1.1.10]
117621495: serine hydroxymethyltransferase 3, chloroplastic [K00600; EC 2.1.2.1]
117622879: serine hydroxymethyltransferase 4 [K00600; EC 2.1.2.1]
117629988: serine hydroxymethyltransferase, mitochondrial [K00600; EC 2.1.2.1]
117634658: serine hydroxymethyltransferase 7-like [K00600; EC 2.1.2.1]
117637944: serine hydroxymethyltransferase 7-like [K00600; EC 2.1.2.1]
117638829: serine hydroxymethyltransferase, mitochondrial-like [K00600; EC 2.1.2.1]
117617247: folylpolyglutamate synthase isoform X1 [K01930; EC 6.3.2.17]
117634805: folylpolyglutamate synthase isoform X1 [K01930; EC 6.3.2.17]
117616797: 5-formyltetrahydrofolate cyclo-ligase, mitochondrial-like isoform X1 [K01934; EC 6.3.3.2]
117628745: 5-formyltetrahydrofolate cyclo-ligase, mitochondrial [K01934; EC 6.3.3.2]
117637585: 5-formyltetrahydrofolate cyclo-ligase-like protein COG0212 [K01934; EC 6.3.3.2]
117612201: ABC transporter G family member 22-like isoform X1 [K05681]
117613964: ABC transporter G family member 14 isoform X1 [K05681]
117615949: ABC transporter G family member 21 [K05681]
117618995: ABC transporter G family member 6-like [K05681]
117620301: ABC transporter G family member 4 [K05681]
117622780: ABC transporter G family member 10-like [K05681]
117624065: ABC transporter G family member 15-like [K05681]
117624642: ABC transporter G family member 15-like [K05681]
117626217: ABC transporter G family member 10 [K05681]
117626650: ABC transporter G family member 23 [K05681]
117626736: ABC transporter G family member 5 [K05681]
117627090: ABC transporter G family member 17-like [K05681]
117629837: ABC transporter G family member 20-like [K05681]
117631213: ABC transporter G family member 7 [K05681]
117631522: ABC transporter G family member 11-like [K05681]
117632412: ABC transporter G family member 11-like [K05681]
117632532: ABC transporter G family member 11-like [K05681]
117632990: ABC transporter G family member 26 [K05681]
117633267: ABC transporter G family member 17-like [K05681]
117636178: ABC transporter G family member 22-like isoform X1 [K05681]
117636311: ABC transporter G family member 25 [K05681]
117636930: ABC transporter G family member 9-like [K05681]
117636932: ABC transporter G family member 9-like [K05681]
117637937: ABC transporter G family member 11-like [K05681]

Name of this pathway: Folate transport and metabolism - Prunus dulcis (almond)
KEGG pathway pdul04981
Class: Organismal Systems > Digestive system
